Organism: Saimiri boliviensis boliviensis. Proteins placed by automatic annotation (unreviewed entries).

Other members. Genes: ENSSBOG00000020654.1 (A0A2K6SJ39), ENSSBOG00000021518.1 (A0A2K6SQ13), ENSSBOG00000027599.1 (A0A2K6TR99), ENSSBOG00000028598.1 (A0A2K6TYB3)

Pathway: protein neddylation (protein modification) in Saimiri boliviensis boliviensis.
